citrulline-nitric oxide cycle

Organism: Zea mays
Source: MaizeCyc Gramene table (computationally predicted pathway/genome database)

Reactions in order:
1. 2 L-arginine + 3 NADPH + H+ + 4 dioxygen => 2 L-citrulline + 2 nitric oxide + 3 NADP+ + 4 H2O (EC 1.14.13.39; NITRIC-OXIDE-SYNTHASE-RXN)
   enzyme: Nitric-oxide synthase, encoded by GBWI-53486, GBWI-53377, GBWI-83308, GBWI-53485, GBWI-53488, GBWI-53487
   follows step 3
2. L-aspartate + L-citrulline + ATP => H+ + L-arginino-succinate + diphosphate + AMP (EC 6.3.4.5; ARGSUCCINSYN-RXN)
   enzyme: Argininosuccinate synthase, encoded by GBWI-48992
3. L-arginino-succinate => L-arginine + fumarate (EC 4.3.2.1; ARGSUCCINLYA-RXN)
   enzyme: Argininosuccinate lyase, encoded by GBWI-53385

Genes (8): GBWI-53486, GBWI-53377, GBWI-83308, GBWI-53485, GBWI-53488, GBWI-53487, GBWI-48992, GBWI-53385

Identifier: PWY-4983
Synonyms: L-citrulline-NO cycle; L-citrulline-nitric oxide cycle
Pathway class: L-arginine Degradation; Nitric Oxide Biosynthesis; L-arginine Biosynthesis
Evidence in the reference record: computational

Summary (from the reference record of this pathway):
General background: The metabolism of L-arginine comprises various pathways that overlap and interconnect with each other such as the arginine biosynthesis II (acetyl cycle), urea cycle and the citrulline-nitric oxide cycle (this pathway). Nitric oxide (NO), the main product of this cycle, has been established for some time as a unique type of biological messenger in animal cells [PMID 17513437]. Moreover, also plants have been shown to produce NO in a variety of biochemical and chemical processes. NO has been reported to play an important role in signal transduction pathways and is included in such vital physiological responses as modulation of hormonal, wounding and defense responses, and regulation of cell death [PMID 11286923] [PMID 15231269]. About the pathway: The biosynthesis of NO in both plants and animals is primarily catalyzed by nitric oxide synthase (NOS). The debate whether or not NOS exists and operates in plants is ongoing. However, a nitric oxide synthase (AtNOS1) producing NO while converting L-arginine to citrulline has been identified and partially characterized in Arabidopsis thaliana [PMID 14526079]. Nevertheless, the controversies about the enzyme [PMID 17030145] demands further investigation to shed light on biosynthesis and regulation of NO production in plants. Argininosuccinate synthetase (ASS, EC 6.3.4.5) catalyses the condensation of citrulline and aspartate to form argininosuccinate, the immediate precursor of arginine. This enzyme has not yet been identified in Arabidopsis thaliana but the presence of argininosuccinate in Arabidopsis substantiates the existence of the reaction. The final step, the reversible conversion of argininosuccinate to arginate and fumarate catalyzed by the argininosuccinate lyase has been demonstrated in Arabidopsis; the enzyme was partially purified and characterized from Arabidopsis leaves [PMID 17651442]. This enzyme, together with argininosuccinate synthetase is also constituent of the arginine biosynthesis and the urea cycle indicating the complex regulation of these pathways in plants.
